Glycolysis in Candidatus Odinarchaeum yellowstonii

Genome GCA_001940665.2 (Asgardarchaeota); 7 of 18 orthologous groups present.

- RbsK, 6-phosphofructokinase, ribokinase family (COG0524; EC 2.7.1.11): OdinLCB4_001455 (WEU40625.1, 306 aa), OdinLCB4_007595 (WEU40321.1, 310 aa)
- FbaB, Fructose bisphosphate aldolase, class IA (COG1830; EC 4.1.2.13): OdinLCB4_000665 (WEU40479.1, 258 aa), OdinLCB4_002665 (WEU40836.1, 260 aa)
- TpiA, Triosephosphate isomerase (COG0149; EC 5.3.1.1): OdinLCB4_005755 (WEU39973.1, 227 aa)
- GapA, Glyceraldehyde-3-phosphate dehydrogenase (COG0057; EC 1.2.1.12): OdinLCB4_004840 (WEU39803.1, 340 aa)
- Pgk, 3-phosphoglycerate kinase (COG0126; EC 2.7.2.3): OdinLCB4_003165 (WEU40924.1, 408 aa)
- ApgM, Phosphoglycerate mutase, BPG-independent, archaeal type (COG3635; EC 5.4.2.12): OdinLCB4_004825 (WEU39800.1, 445 aa)
- Eno, Enolase (COG0148; EC 4.2.1.11): OdinLCB4_003950 (WEU39647.1, 432 aa)
Not found in this genome: Glk (COG0837), Hxk (COG5026), Pgi (COG0166), OxdD (COG2140), PfkA (COG0205), Pfk2 (COG4809), Fba (COG0191), Fba1 (COG3588), GpmA (COG0588), GpmI (COG0696), PykF (COG0469)
